Arginine and proline metabolism - Actinacidiphila glaucinigra
KEGG pathway agla00330
Organism: Actinacidiphila glaucinigra (Prokaryotes > Bacteria > Actinomycetota > Actinacidiphila)
The steps and any description are KEGG's general ones. This genome's genes are matched to them by orthology.
Class: Metabolism > Amino acid metabolism

## Proline metabolism (module M00972, complete in this genome)
1) L-Ornithine <=> L-Glutamate 5-semialdehyde. L-Ornithine + 2-Oxoglutarate <=> L-Glutamate 5-semialdehyde + L-Glutamate (R00667, EC 2.6.1.13). Catalysed by ornithine--oxo-acid transaminase: OIE69_08850, rocD (OIE69_17160).
2) L-Glutamate 5-semialdehyde <=> (S)-1-Pyrroline-5-carboxylate. L-Glutamate 5-semialdehyde <=> (S)-1-Pyrroline-5-carboxylate + H2O (R03314). Non-enzymatic.
3) (S)-1-Pyrroline-5-carboxylate <=> L-Proline. L-Proline + NAD+ <=> (S)-1-Pyrroline-5-carboxylate + NADH + H+ (R01248, EC 1.5.1.2). Catalysed by pyrroline-5-carboxylate reductase: proC (OIE69_18600). Alternatively: L-Proline + NADP+ <=> (S)-1-Pyrroline-5-carboxylate + NADPH + H+ (R01251, EC 1.5.1.2). Catalysed by pyrroline-5-carboxylate reductase: proC.
4) L-Proline => (S)-1-Pyrroline-5-carboxylate. L-Proline + Quinone <=> (S)-1-Pyrroline-5-carboxylate + Hydroquinone (R01253, EC 1.5.5.2). Catalysed by proline dehydrogenase: OIE69_14025.

## Proline biosynthesis, glutamate => proline (module M00015, complete in this genome)
1) L-Glutamate => L-Glutamyl 5-phosphate. ATP + L-Glutamate <=> ADP + L-Glutamyl 5-phosphate (R00239, EC 2.7.2.11). Catalysed by glutamate 5-kinase: proB (OIE69_26140).
2) L-Glutamyl 5-phosphate => L-Glutamate 5-semialdehyde. L-Glutamate 5-semialdehyde + Orthophosphate + NADP+ <=> L-Glutamyl 5-phosphate + NADPH + H+ (R03313, EC 1.2.1.41). Catalysed by glutamate-5-semialdehyde dehydrogenase: OIE69_26150.
3) L-Glutamate 5-semialdehyde <=> (S)-1-Pyrroline-5-carboxylate. L-Glutamate 5-semialdehyde <=> (S)-1-Pyrroline-5-carboxylate + H2O (R03314). Non-enzymatic.
4) (S)-1-Pyrroline-5-carboxylate <=> L-Proline. Reaction R01251 (proC), as in step 3 of module M00972.

## Further reactions
  S-Adenosylmethioninamine + Putrescine => Spermidine. S-Adenosylmethioninamine + Putrescine <=> 5'-Methylthioadenosine + Spermidine (R01920, EC 2.5.1.16). Catalysed by spermidine synthase: OIE69_21700.
  N4-Acetylaminobutanal => 4-Acetamidobutanoate. N4-Acetylaminobutanal + NAD+ + H2O <=> 4-Acetamidobutanoate + NADH + H+ (R05050, EC 1.2.1.3). Catalysed by aldehyde dehydrogenase (NAD+): OIE69_01050, OIE69_01460, OIE69_04765, OIE69_16795, OIE69_27570, OIE69_30810, OIE69_37750, OIE69_38640.
  L-Glutamate 5-semialdehyde => L-Glutamate. L-Glutamate 5-semialdehyde + NADP+ + H2O <=> L-Glutamate + NADPH + H+ (R13148, EC 1.2.1.88). Catalysed by 1-pyrroline-5-carboxylate dehydrogenase: pruA (OIE69_14020).
  L-Arginine => L-Ornithine. L-Arginine + 2 H2O <=> L-Ornithine + CO2 + 2 Ammonia (R13308, EC 3.5.3.27). Catalysed by arginine dihydrolase: OIE69_27890, OIE69_37490.
  N(omega)-Hydroxyarginine => Nitric oxide. 2 N(omega)-Hydroxyarginine + Reduced flavodoxin + 2 Oxygen <=> 2 L-Citrulline + 2 Nitric oxide + Oxidized flavodoxin + 2 H2O (R11713, EC 1.14.14.47). Catalysed by nitric-oxide synthase, bacterial: OIE69_07420.
  4-Guanidinobutanamide => 4-Guanidinobutanoate. 4-Guanidinobutanamide + H2O <=> 4-Guanidinobutanoate + Ammonia (R03180, EC 3.5.1.4). Catalysed by amidase: OIE69_05085, OIE69_05215, OIE69_19915, OIE69_25860, OIE69_30870.
  L-Arginine => N(omega)-Hydroxyarginine. 2 L-Arginine + 2 Reduced flavodoxin + 2 Oxygen <=> 2 N(omega)-Hydroxyarginine + 2 Oxidized flavodoxin + 2 H2O (R11712, EC 1.14.14.47). Catalysed by nitric-oxide synthase, bacterial: OIE69_07420.
  Agmatine => N-Carbamoylputrescine. Agmatine + H2O <=> N-Carbamoylputrescine + Ammonia (R01416, EC 3.5.3.12). Catalysed by agmatine deiminase: OIE69_13990.
  4-Aminobutyraldehyde => 4-Aminobutanoate. 4-Aminobutyraldehyde + NADP+ + H2O <=> 4-Aminobutanoate + NADPH + H+ (R01986, EC 1.2.1.3). Catalysed by aldehyde dehydrogenase (NAD+): OIE69_01050, OIE69_01460, OIE69_04765, OIE69_16795, OIE69_27570, OIE69_30810, OIE69_37750, OIE69_38640.
  4-Aminobutyraldehyde => 4-Aminobutanoate. 4-Aminobutyraldehyde + NAD+ + H2O <=> 4-Aminobutanoate + NADH + H+ (R02549, EC 1.2.1.3). Catalysed by aldehyde dehydrogenase (NAD+): OIE69_01050, OIE69_01460, OIE69_04765, OIE69_16795, OIE69_27570, OIE69_30810, OIE69_37750, OIE69_38640.
  Putrescine => N-Acetylputrescine. Acetyl-CoA + Putrescine <=> CoA + N-Acetylputrescine (R01154, EC 2.3.1.57). Catalysed by diamine N-acetyltransferase: OIE69_29800.
  Creatinine => N-Methylhydantoin. Creatinine + H2O <=> N-Methylhydantoin + Ammonia (R02922, EC 3.5.4.21). Catalysed by cytosine/creatinine deaminase: OIE69_17875; cytosine/creatinine deaminase: OIE69_18300.
  L-Glutamate 5-semialdehyde => L-Glutamate. L-Glutamate 5-semialdehyde + NAD+ + H2O <=> L-Glutamate + NADH + H+ (R00245, EC 1.2.1.88). Catalysed by 1-pyrroline-5-carboxylate dehydrogenase: pruA.
  (S)-1-Pyrroline-5-carboxylate => L-Glutamate. (S)-1-Pyrroline-5-carboxylate + NAD+ + 2 H2O <=> L-Glutamate + NADH + H+ (R00707, EC 1.2.1.88). Catalysed by 1-pyrroline-5-carboxylate dehydrogenase: pruA.
  L-1-Pyrroline-3-hydroxy-5-carboxylate => Hydroxyproline. Hydroxyproline + NAD+ <=> L-1-Pyrroline-3-hydroxy-5-carboxylate + NADH + H+ (R03291, EC 1.5.1.2). Catalysed by pyrroline-5-carboxylate reductase: proC.
  L-1-Pyrroline-3-hydroxy-5-carboxylate => Hydroxyproline. Hydroxyproline + NADP+ <=> L-1-Pyrroline-3-hydroxy-5-carboxylate + NADPH + H+ (R03293, EC 1.5.1.2). Catalysed by pyrroline-5-carboxylate reductase: proC.
  L-4-Hydroxyglutamate semialdehyde => L-erythro-4-Hydroxyglutamate. L-erythro-4-Hydroxyglutamate + NADH + H+ <=> L-4-Hydroxyglutamate semialdehyde + NAD+ + H2O (R05051, EC 1.2.1.88). Catalysed by 1-pyrroline-5-carboxylate dehydrogenase: pruA.
  L-erythro-4-Hydroxyglutamate => (4R)-4-Hydroxy-2-oxoglutarate. L-erythro-4-Hydroxyglutamate + 2-Oxoglutarate <=> (4R)-4-Hydroxy-2-oxoglutarate + L-Glutamate (R05052, EC 2.6.1.1). Catalysed by aspartate aminotransferase: OIE69_17815.
  L-1-Pyrroline-3-hydroxy-5-carboxylate => L-erythro-4-Hydroxyglutamate. L-1-Pyrroline-3-hydroxy-5-carboxylate + NAD+ + 2 H2O <=> L-erythro-4-Hydroxyglutamate + NADH + H+ (R04444, EC 1.2.1.88). Catalysed by 1-pyrroline-5-carboxylate dehydrogenase: pruA.
  L-1-Pyrroline-3-hydroxy-5-carboxylate => L-erythro-4-Hydroxyglutamate. L-1-Pyrroline-3-hydroxy-5-carboxylate + NADP+ + 2 H2O <=> L-erythro-4-Hydroxyglutamate + NADPH + H+ (R04445, EC 1.2.1.88). Catalysed by 1-pyrroline-5-carboxylate dehydrogenase: pruA.
  L-Proline <=> D-Proline (R01255, EC 5.1.1.4). Catalysed by proline racemase: OIE69_28310.
  Peptide => L-Proline. Peptide + H2O <=> L-Proline + Peptide (R00135, EC 3.4.11.5). Catalysed by proline iminopeptidase: OIE69_01045, pip (OIE69_20160), OIE69_36850.

## Other genes on the map
  speB (OIE69_25445): agmatinase [K25365; EC 3.5.3.7, 3.5.3.10]

## Modules complete in this genome
  Proline biosynthesis, glutamate => proline (M00015)
  Proline degradation, proline => glutamate (M00970)
  Proline metabolism (M00972)
